# C5-Branched dibasic acid metabolism - Tetrapisispora phaffii
KEGG pathway tpf00660
Organism: Tetrapisispora phaffii (Eukaryotes > Fungi > Ascomycetes > Saccharomycetes)
Projected from a reference pathway through KEGG orthologs, so not all of it need apply to this organism.
Class: Metabolism > Carbohydrate metabolism

## Reactions
- D-erythro-3-Methylmalate <=> 2-Oxobutanoate. 2-Oxobutanoate + CO2 + NADH + H+ <=> D-erythro-3-Methylmalate + NAD+ (R00994, EC 1.1.1.85). Catalysed by 3-isopropylmalate dehydrogenase: TPHA0B03730 (TPHA_0B03730).
- Pyruvate => (S)-2-Acetolactate. (S)-2-Acetolactate + CO2 <=> 2 Pyruvate (R00226, EC 2.2.1.6). Catalysed by acetolactate synthase I/II/III large subunit: TPHA0G02440 (TPHA_0G02440), TPHA0G02885 (TPHA_0G02885); acetolactate synthase I/III small subunit: TPHA0O00740 (TPHA_0O00740).
